Organism: Methylorubrum extorquens AM1, genome GCF_000022685.1 (Alphaproteobacteria); 4 of 12 orthologous groups of one pathway present.

- MenH, 2-succinyl-6-hydroxy-2,4-cyclohexadiene-1-carboxylate synthase (COG0596; EC 4.2.99.20): MEXAM1_RS01380 (WP_003601761.1, 258 aa), MEXAM1_RS06410 (WP_003601906.1, 294 aa), MEXAM1_RS07270 (WP_003602677.1, 261 aa), MEXAM1_RS07955 (WP_003606168.1, 260 aa), MEXAM1_RS13845 (WP_003601865.1, 331 aa), MEXAM1_RS15185 (WP_043707224.1, 299 aa), MEXAM1_RS15545 (WP_003600987.1, 273 aa), MEXAM1_RS15765 (WP_003597955.1, 343 aa), MEXAM1_RS18330 (WP_003605766.1, 278 aa), MEXAM1_RS18405 (WP_003604750.1, 379 aa), MEXAM1_RS19725 (WP_043766492.1, 308 aa), MEXAM1_RS19840 (WP_003607592.1, 288 aa), MEXAM1_RS19980 (WP_003604262.1, 305 aa), MEXAM1_RS22050 (WP_003602409.1, 342 aa), MEXAM1_RS25405 (WP_003598537.1, 1674 aa)
- MenE/FadK, O-succinylbenzoic acid-CoA ligase (COG0318; EC 6.2.1.26): MEXAM1_RS03120 (WP_003598917.1, 510 aa), MEXAM1_RS06665 (WP_003597723.1, 1138 aa), MEXAM1_RS07845 (WP_012752585.1, 519 aa), MEXAM1_RS10070 (WP_003600055.1, 526 aa), MEXAM1_RS17280 (WP_003602485.1, 505 aa), MEXAM1_RS18460 (WP_003604929.1, 582 aa), MEXAM1_RS19455 (WP_043766471.1, 998 aa), MEXAM1_RS20540 (WP_004446354.1, 1360 aa), MEXAM1_RS21530 (WP_015857408.1, 446 aa), MEXAM1_RS21550 (WP_003599070.1, 545 aa), MEXAM1_RS23870 (WP_015857583.1, 453 aa), MEXAM1_RS23935 (WP_015857587.1, 609 aa), MEXAM1_RS25425 (WP_244426980.1, 591 aa)
- FadM, 1,4-dihydroxy-2-naphthoyl-CoA hydrolase (COG0824; EC 3.1.2.28): MEXAM1_RS17125 (WP_003605224.1, 153 aa), MEXAM1_RS24740 (WP_003602815.1, 143 aa), MEXAM1_RS28470 (WP_244426952.1, 590 aa)
- MtnN, Futalosine hydrolase (COG0775; EC 3.2.2.26): MEXAM1_RS02575 (WP_003605238.1, 495 aa), MEXAM1_RS17460 (WP_012753333.1, 235 aa), MEXAM1_RS32510 (WP_012752323.1, 408 aa)
Not found in this genome: MenF (COG1169), MenD (COG1165), MenC (COG1441), MenB (COG0447), MenA (COG1575), MqnA (COG1427), Add (COG1816), MqnD (COG2107)

Pathway or system: Menaquinone biosynthesis.
